Organism: Achromobacter agilis. Proteins placed by automatic annotation (unreviewed entries).

Sub-pathway: 7,8-diaminononanoate from 8-amino-7-oxononanoate (SAM route)
Step 1 of 1: adenosylmethionine--8-amino-7-oxononanoate transaminase (EC 2.6.1.62). Genes: bioA (AGI3411_03860, A0A446CLI9)
  (8S)-8-amino-7-oxononanoate + S-adenosyl-L-methionine = S-adenosyl-4-methylsulfanyl-2-oxobutanoate + (7R,8S)-7,8-diammoniononanoate [RHEA:16861]

Sub-pathway: biotin from 7,8-diaminononanoate
Step 1 of 2: dethiobiotin synthase (EC 6.3.3.3). Genes: bioC_2 (AGI3411_03857, A0A446CLY5)
  (7R,8S)-7,8-diammoniononanoate + CO2 + ATP = (4R,5S)-dethiobiotin + ADP + phosphate + 3 H(+) [RHEA:15805]
Step 2 of 2: biotin synthase (EC 2.8.1.6). Genes: bioB (AGI3411_04857, A0A446CSZ6)
  (4R,5S)-dethiobiotin + (sulfur carrier)-SH + 2 reduced [2Fe-2S]-[ferredoxin] + 2 S-adenosyl-L-methionine = (sulfur carrier)-H + biotin + 2 5'-deoxyadenosine + 2 L-methionine + 2 oxidized [2Fe-2S]-[ferredoxin] [RHEA:22060]

Pathway: biotin biosynthesis (cofactor biosynthesis) in Achromobacter agilis.
